Gluconeogenesis in candidate division MSBL1 archaeon SCGC-AAA382A20

Class: Carbohydrate biosynthesis. Proteins placed by automatic annotation (unreviewed entries).

Member: glucose-6-phosphate isomerase (EC 5.3.1.9). Genes: pgi (AKJ51_00985, A0A133VMB6)
  alpha-D-glucose 6-phosphate = beta-D-fructose 6-phosphate [RHEA:11816]
